Phytohormone action > signalling peptides > NCRP (non-cysteine-rich-peptide) category > PIP/PIPL-peptide activity > PIP/PIPL-precursor polypeptide
Oryza sativa ssp. indica, MapMan bin assignment (PLAZA 5.0)

Identifier: 11.10.1.1.1
Parent bin: Phytohormone action > signalling peptides > NCRP (non-cysteine-rich-peptide) category > PIP/PIPL-peptide activity

Genes assigned to this bin (1):
- OsR498G0611640900.01
